Organism: Lotus japonicus
Source: MapMan bin assignment (PLAZA 5.0)

Genes assigned to this bin (5):
Lj1g0017711, Lj3g0003926, Lj3g0008010, Lj6g0027632, LjContig00141g0023627

MapMan bin: External stimuli response > pathogen > pattern-triggered immunity (PTI) network > bacterial elicitor response > FLS2-BAK1 flagellin receptor complex > dynamically associated protein kinase (BIK1)
Identifier: 26.9.1.1.1.3
Parent bin: External stimuli response > pathogen > pattern-triggered immunity (PTI) network > bacterial elicitor response > FLS2-BAK1 flagellin receptor complex
